EMBL GEMs Kosmotoga pacifica SLHLJ1: Methionine Metabolism
Organism: Kosmotoga pacifica SLHLJ1
15 reactions and 4 genes.
The model file names no subsystems; reactions are grouped by the subsystem or pathway that their identifiers have in BiGG, VMH, KEGG or MetaCyc, so a group may be only a fragment of its pathway.

reaction | equation | compartment | EC | gene rule | PMID
S-adenosylhomocysteine nucleosidase | S-Adenosyl-L-homocysteine + H2O => Adenine + S-Ribosyl-L-homocysteine | cytosol | 3.2.2.9 | WP_047753892.1 | -
Homoserine O trans acetylase | Acetyl-CoA + L-Homoserine <=> Coenzyme A + O Acetyl L homoserine | cytosol | 2.3.1.31 | - | -
O acetylhomoserine  thiol  lyase | Hydrogen sulfide + O Acetyl L homoserine => Acetate + H+ + L-Homocysteine | cytosol | 2.5.1.49 | WP_047754506.1 | -
METS | 5-Methyltetrahydrofolate + L-Homocysteine => L-Methionine + 5,6,7,8-Tetrahydrofolate | cytosol | 2.1.1.13 | - | -
Methionine adenosyltransferase | ATP + H2O + L-Methionine => S-Adenosyl-L-methionine + Phosphate + Diphosphate | cytosol | 2.5.1.6 | WP_047755214.1 | -
Methionine g lyase | H2O + L-Methionine => 2-Oxobutanoate + Ammonium + Methanethiol | cytosol | 4.4.1.11 | WP_047754506.1 | -
Methionine oxidation (spontaneous) | Hydrogen peroxide + L-Methionine => H2O + L-Methionine Sulfoxide | cytosol | - | none (spontaneous) | -
L-methionine-S-oxide reductase | L-Methionine Sulfoxide + Reduced thioredoxin => H2O + L-Methionine + Oxidized thioredoxin | cytosol | 1.8.4.14 | - | -
Metb1 | L-Cysteine + O Acetyl L homoserine => Acetate + L-Cystathionine + H+ | cytosol | 2.5.1.48 | WP_047754506.1 | -
Cystathionine g lyase | L-Cystathionine + H2O => 2-Oxobutanoate + L-Cysteine + Ammonium | cytosol | 4.4.1.1 | WP_047754506.1 | -
O-succinylhomoserine lyase (L-cysteine) | L-Cysteine + O-Succinyl-L-homoserine => L-Cystathionine + H+ + Succinate | cytosol | 2.5.1.48 | WP_047754506.1 | -
Cystathionine b-lyase | L-Cystathionine + H2O => L-Homocysteine + Ammonium + Pyruvate | cytosol | 4.4.1.8 | WP_047753859.1 | -
Homoserine O-succinyltransferase | L-Homoserine + Succinyl-CoA => Coenzyme A + O-Succinyl-L-homoserine | cytosol | 2.3.1.46 | - | -
O-succinylhomoserine lyase (H2S) | Hydrogen sulfide + O-Succinyl-L-homoserine => H+ + L-Homocysteine + Succinate | cytosol | 2.5.1.48 | WP_047754506.1 | -
O succinylhomoserine lyase  elimination   reversible | H2O + O-Succinyl-L-homoserine => 2-Oxobutanoate + H+ + Ammonium + Succinate | cytosol | 4.2.99.9 | WP_047754506.1 | -